Bacterial cellulose biosynthesis in Legionella antarctica

Class: Glycan metabolism. Proteins placed by automatic annotation (unreviewed entries).

Member: cellulose synthase (UDP-forming) (EC 2.4.1.12). Genes: bcsA (TUM19329_30330, A0A6F8T9E0)
  [(1->4)-beta-D-glucosyl](n) + UDP-alpha-D-glucose = [(1->4)-beta-D-glucosyl](n+1) + UDP + H(+) [RHEA:19929]
Other members. Genes: bcsB (TUM19329_30350, A0A6F8T7L2), TUM19329_30270 (A0A6F8T9K5)
